L-lysine biosynthesis via DAP pathway in Desulfosalsimonas propionicica

Class: Amino-acid biosynthesis. Proteins placed by automatic annotation (unreviewed entries).

Sub-pathway: (S)-tetrahydrodipicolinate from L-aspartate
Step 1 of 4: aspartate kinase (EC 2.7.2.4). Genes: HNR65_000352 (A0A7W0C6R2)
  L-aspartate + ATP = 4-phospho-L-aspartate + ADP [RHEA:23776]
Step 2 of 4: aspartate-semialdehyde dehydrogenase (EC 1.2.1.11). Genes: asd (HNR65_000999, A0A7W0C7N5)
  L-aspartate 4-semialdehyde + phosphate + NADP(+) = 4-phospho-L-aspartate + NADPH + H(+) [RHEA:24284]
Step 3 of 4: 4-hydroxy-tetrahydrodipicolinate synthase (EC 4.3.3.7). Genes: dapA (HNR65_000055, A0A7W0C5T4)
  L-aspartate 4-semialdehyde + pyruvate = (2S,4S)-4-hydroxy-2,3,4,5-tetrahydrodipicolinate + H2O + H(+) [RHEA:34171]

Sub-pathway: LL-2,6-diaminopimelate from (S)-tetrahydrodipicolinate (aminotransferase route)
Step 1 of 1: LL-diaminopimelate aminotransferase (EC 2.6.1.83). Genes: HNR65_000260 (A0A7W0C6E1)
  (2S,6S)-2,6-diaminopimelate + 2-oxoglutarate = (S)-2,3,4,5-tetrahydrodipicolinate + L-glutamate + H2O + H(+) [RHEA:23988]

Sub-pathway: DL-2,6-diaminopimelate from LL-2,6-diaminopimelate
Step 1 of 1: diaminopimelate epimerase (EC 5.1.1.7). Genes: dapF (HNR65_001491, A0A7W0HKF5)
  (2S,6S)-2,6-diaminopimelate = meso-2,6-diaminopimelate [RHEA:15393]
